Cellular respiration > oxidative phosphorylation > cytochrome c oxidase complex
Petunia axillaris, MapMan bin assignment (PLAZA 5.0)

Identifier: 2.4.5
Parent bin: Cellular respiration > oxidative phosphorylation
Child terms with annotated genes: Cellular respiration > oxidative phosphorylation > cytochrome c oxidase complex > core components (10); Cellular respiration > oxidative phosphorylation > cytochrome c oxidase complex > accessory assembly components (14)

Cellular respiration > oxidative phosphorylation > cytochrome c oxidase complex > core components (10):
Peaxi162Scf00691g00211, Peaxi162Scf00030g02219, Peaxi162Scf00750g00019, Peaxi162Scf00118g01314, Peaxi162Scf00207g00738, Peaxi162Scf00096g01525, Peaxi162Scf00015g00458, Peaxi162Scf00034g00139, Peaxi162Scf00160g01235, Peaxi162Scf00934g00146

Cellular respiration > oxidative phosphorylation > cytochrome c oxidase complex > accessory assembly components (14):
Peaxi162Scf00011g01839, Peaxi162Scf00017g02235, Peaxi162Scf00027g00225, Peaxi162Scf00038g00824, Peaxi162Scf00069g01430, Peaxi162Scf00074g00928, Peaxi162Scf00102g01756, Peaxi162Scf00173g00324, Peaxi162Scf00314g00335, Peaxi162Scf00370g00117, Peaxi162Scf00478g00017, Peaxi162Scf00525g00621, Peaxi162Scf00689g00418, Peaxi162Scf00890g00115
